Organism: Amphritea opalescens. Proteins placed by automatic annotation (unreviewed entries).

Sub-pathway: L-glutamate 5-semialdehyde from L-glutamate
Step 1 of 2: glutamate 5-kinase (EC 2.7.2.11). Genes: proB (EH243_14540, A0A430KNK7)
  L-glutamate + ATP = L-glutamyl 5-phosphate + ADP [RHEA:14877]
Step 2 of 2: glutamate-5-semialdehyde dehydrogenase (EC 1.2.1.41). Genes: proA (EH243_05115, A0A430KU12)
  L-glutamate 5-semialdehyde + phosphate + NADP(+) = L-glutamyl 5-phosphate + NADPH + H(+) [RHEA:19541]

Sub-pathway: L-proline from L-glutamate 5-semialdehyde
Step 1 of 1: pyrroline-5-carboxylate reductase (EC 1.5.1.2). Genes: proC (EH243_00675, A0A430KVV3)
  L-proline + NAD(+) = (S)-1-pyrroline-5-carboxylate + NADH + 2 H(+) [RHEA:14105]
  L-proline + NADP(+) = (S)-1-pyrroline-5-carboxylate + NADPH + 2 H(+) [RHEA:14109]
Step 1 of 1: pyrroline-5-carboxylate reductase (EC 1.5.1.2). Genes: proC (EH243_02995, A0A430KUP2)
  L-proline + NADP(+) = (S)-1-pyrroline-5-carboxylate + NADPH + 2 H(+) [RHEA:14109]
  L-proline + NAD(+) = (S)-1-pyrroline-5-carboxylate + NADH + 2 H(+) [RHEA:14105]

Pathway: L-proline biosynthesis (amino-acid biosynthesis) in Amphritea opalescens.
